Organism: Pontivivens ytuae MT2928, genome GCF_015679265.1 (Alphaproteobacteria); 11 of 11 orthologous groups of one pathway present.

- IlvA, Threonine deaminase (COG1171; EC 4.3.1.19): I0K15_RS05480 (WP_196104390.1, 318 aa), I0K15_RS09760 (WP_230374371.1, 332 aa)
  L-threonine = 2-oxobutanoate + NH4(+)
- IlvB, Acetolactate synthase large subunit (COG0028; EC 2.2.1.6): I0K15_RS01405 (WP_196103676.1, 532 aa), I0K15_RS01590 (WP_196103710.1, 660 aa), I0K15_RS03795 (WP_196104103.1, 547 aa), I0K15_RS14360 (WP_196102192.1, 549 aa), I0K15_RS16410 (WP_196102563.1, 527 aa), I0K15_RS18905 (WP_196103029.1, 583 aa)
  2 pyruvate + H(+) = (2S)-2-acetolactate + CO2
- IlvH, Acetolactate synthase small subunit (COG0440; EC 2.2.1.6): I0K15_RS18890 (WP_196103026.1, 187 aa)
  2 pyruvate + H(+) = (2S)-2-acetolactate + CO2
- IlvC, Ketol-acid reductoisomerase (COG0059; EC 1.1.1.86): I0K15_RS18870 (WP_196103022.1, 340 aa)
  (1) (2R)-2,3-dihydroxy-3-methylbutanoate + NADP(+) = (2S)-2-acetolactate + NADPH + H(+). (2) (2R,3R)-2,3-dihydroxy-3-methylpentanoate + NADP(+) = (S)-2-ethyl-2-hydroxy-3-oxobutanoate + NADPH + H(+)
- IlvD, Dihydroxyacid dehydratase (COG0129; EC 4.2.1.9): I0K15_RS00610 (WP_196103523.1, 605 aa), I0K15_RS05850 (WP_196104463.1, 570 aa), I0K15_RS14210 (WP_196102165.1, 574 aa)
  (2R)-2,3-dihydroxy-3-methylbutanoate = 3-methyl-2-oxobutanoate + H2O
- LeuA, Isopropylmalate synthase (COG0119; EC 2.3.3.13): I0K15_RS07300 (WP_196104757.1, 286 aa), I0K15_RS08265 (WP_196104968.1, 516 aa), I0K15_RS16670 (WP_196102609.1, 541 aa)
  3-methyl-2-oxobutanoate + acetyl-CoA + H2O = (2S)-2-isopropylmalate + CoA + H(+)
- LeuC, 3-isopropylmalate dehydratase large subunit (COG0065; EC 4.2.1.33): I0K15_RS07480 (WP_196104823.1, 466 aa), I0K15_RS15695 (WP_196102431.1, 466 aa)
  (2R,3S)-3-isopropylmalate = (2S)-2-isopropylmalate
- LeuD, 3-isopropylmalate dehydratase small subunit (COG0066; EC 4.2.1.33): I0K15_RS07490 (WP_196104826.1, 201 aa), I0K15_RS15690 (WP_196102430.1, 205 aa)
  (2R,3S)-3-isopropylmalate = (2S)-2-isopropylmalate
- IlvE, Branched-chain amino acid aminotransferase (COG0115; EC 2.6.1.42): I0K15_RS07205 (WP_196104733.1, 303 aa), I0K15_RS12105 (WP_196101771.1, 291 aa), I0K15_RS13320 (WP_196101999.1, 284 aa), I0K15_RS13805 (WP_230374124.1, 285 aa)
  L-leucine + 2-oxoglutarate = 4-methyl-2-oxopentanoate + L-glutamate
- AspB, Alanine aminotransferase (COG0436; EC 2.6.1.2): I0K15_RS04750 (WP_196104259.1, 411 aa), I0K15_RS13960 (WP_196102117.1, 396 aa), I0K15_RS15950 (WP_196102477.1, 380 aa), I0K15_RS16660 (WP_196102607.1, 387 aa), I0K15_RS19450 (WP_196103129.1, 400 aa), I0K15_RS19620 (WP_196103161.1, 392 aa)
  L-alanine + 2-oxoglutarate = pyruvate + L-glutamate
- TyrB, Aromatic amino acid transferase (COG1448; EC 2.6.1.57): I0K15_RS01470 (WP_196103688.1, 392 aa)
  an aromatic L-alpha-amino acid + 2-oxoglutarate = an aromatic oxo-acid + L-glutamate

Pathway or system: Isoleucine, leucine, valine biosynthesis.
